Protein modification > glycosylation > N-linked glycosylation > oligosaccharyl transferase (OST) complex > component OST1
Marchantia polymorpha, MapMan bin assignment (PLAZA 5.0)

Identifier: 18.1.1.5.1
Parent bin: Protein modification > glycosylation > N-linked glycosylation > oligosaccharyl transferase (OST) complex

Genes assigned to this bin (1):
- Mapoly0008s0275
